# Protein homeostasis > ubiquitin-proteasome system > membrane-associated protein degradation > ER-associated protein degradation (ERAD) > HRD1 E3 ubiquitin ligase complex > associated plant-specific component PAWH

Organism: Lonicera japonica
Source: MapMan bin assignment (PLAZA 5.0)

Genes assigned to this bin (2):
- Lj2A222T51
- Lj8A268T28

Identifier: 19.2.4.2.1.6
Parent bin: Protein homeostasis > ubiquitin-proteasome system > membrane-associated protein degradation > ER-associated protein degradation (ERAD) > HRD1 E3 ubiquitin ligase complex
